One subsystem of EMBL GEMs Rhodopseudomonas palustris JSC 3b, a genome-scale metabolic model of Rhodopseudomonas palustris JSC 3b: 10 reactions and 4 genes.
The model file names no subsystems; reactions are grouped by the subsystem or pathway that their identifiers have in BiGG, VMH, KEGG or MetaCyc, so a group may be only a fragment of its pathway.

1. Coniferyl alcohol dehydrogenase
   NAD+ + Coniferol -> H+ + NADH + Coniferyl aldehyde  (cytosol)

2. Coniferyl aldehyde dehydrogenase, EC 1.2.1.68
   H2O + NAD+ + Coniferyl aldehyde -> 2 H+ + NADH + Ferulate  (cytosol)
   Genes: WP_027276570.1

3. Feruloyl coenzyme A synthetase  AMP forming, EC 6.2.1.34
   ATP + CoA + Ferulate -> AMP + Diphosphate + Feruloyl-CoA  (cytosol)
   Genes: WP_027276617.1

4. Enoyl coa hydratasealdolase, EC 4.1.2.41
   H2O + Feruloyl-CoA -> Acetyl-CoA + Vanillin  (cytosol)

5. Dehydroshikimate dehydratase, EC 4.2.1.118
   3-Dehydroshikimate -> H2O + 3,4-Dihydroxybenzoate  (cytosol)

6. Protocatechuate 3 4 dioxygenase, EC 1.13.11.3
   O2 + 3,4-Dihydroxybenzoate -> 2 H+ + Cis,cis-Butadiene-1,2,4-tricarboxylate  (cytosol)

7. MUCCY kt, EC 5.5.1.2
   H+ + Cis,cis-Butadiene-1,2,4-tricarboxylate -> 4-Carboxymuconolactone  (cytosol)

8. 4CMLCL kt, EC 4.1.1.44
   H+ + 4-Carboxymuconolactone -> CO2 + 5-Oxo-4,5-dihydrofuran-2-acetate  (cytosol)
   Genes: WP_027279260.1

9. 3-oxoadipate enol-lactone hydrolase, EC 3.1.1.24
   H2O + 5-Oxo-4,5-dihydrofuran-2-acetate -> H+ + 3-Oxoadipate  (cytosol)
   Genes: WP_027277985.1

10. 3-oxoadipate CoA-transferase, EC 2.8.3.6
   Succinyl-CoA + 3-Oxoadipate -> 3-Oxoadipyl-CoA + Succinate  (cytosol)

Subsystem: Aromatic Compounds Degradation, B Ketoadipate pathway